EMBL GEMs Fervidobacterium gondwanense DSM 13020: Galactose metabolism
Organism: Fervidobacterium gondwanense DSM 13020
3 reactions and 1 gene.
The model file names no subsystems; reactions are grouped by the subsystem or pathway that their identifiers have in BiGG, VMH, KEGG or MetaCyc, so a group may be only a fragment of its pathway.

1. Galactose 1 phosphate uridylyltransferase, EC 2.7.7.64
   Alpha-D-Galactose 1-phosphate + H+ + UTP ⇌ Diphosphate + UDPgalactose  (cytosol)
   Genes: galT [WP_072759810_1] or galT [WP_072760133_1]

2. Beta-glucuronidase (tryptophanyl)
   H2O + Tryptophanyl-beta-D-glucuronide → D-Glucuronate + H+ + L-Tryptophan  (cytosol)

3. Glucuronosyltransferase (tryptophanyl)
   L-Tryptophan + UDP-D-glucuronate ⇌ UDP + Tryptophanyl-beta-D-glucuronide  (cytosol)